Organism: Adhaeribacter soli. Proteins placed by automatic annotation (unreviewed entries).

Sub-pathway: FAD from FMN
Step 1 of 1: FAD synthase (EC 2.7.7.2); riboflavin kinase (EC 2.7.1.26). Genes: F0P94_01915 (A0A5N1J7B7)
  FMN + ATP + H(+) = FAD + diphosphate [RHEA:17237]
  riboflavin + ATP = FMN + ADP + H(+) [RHEA:14357]

Pathway: FAD biosynthesis (cofactor biosynthesis) in Adhaeribacter soli.
